DTTP biosynthesis in Pedobacter hartonius

Class: Pyrimidine metabolism. Proteins placed by automatic annotation (unreviewed entries).

Member: thymidylate synthase (EC 2.1.1.45). Genes: thyA (SAMN05443550_101438, A0A1H3WYV7)
  dUMP + (6R)-5,10-methylene-5,6,7,8-tetrahydrofolate = 7,8-dihydrofolate + dTMP [RHEA:12104]
